Phospholipid biosynthesis in Rufibacter tibetensis 1351

Genome GCF_001310085.1 (Bacteroidota); 7 of 8 orthologous groups present.

- PlsC, 1-acyl-sn-glycerol-3-phosphate acyltransferase (COG0204; EC 2.3.1.51): DC20_RS02870 (WP_071885363.1, 264 aa), DC20_RS04995 (WP_062542826.1, 461 aa), DC20_RS17625 (WP_062545032.1, 182 aa)
- CdsA, CDP-diglyceride synthetase (COG0575; EC 2.7.7.41): DC20_RS07500 (WP_071885402.1, 276 aa)
- Cls, Phosphatidylserine/phosphatidylglycerophosphate/cardiolipin synthase (COG1502; EC 2.7.8.8): DC20_RS08375 (WP_062543415.1, 203 aa), DC20_RS14585 (WP_062544509.1, 165 aa)
- Psd, Phosphatidylserine decarboxylase (COG0688; EC 4.1.1.65): DC20_RS07490 (WP_062543258.1, 228 aa)
- PgsA, Phosphatidylglycerophosphate synthase (COG0558; EC 2.7.8.5): DC20_RS13455 (WP_062544308.1, 259 aa)
- PgpA, Phosphatidylglycerophosphatase A (COG1267; EC 3.1.3.27): DC20_RS13445 (WP_062544306.1, 152 aa)
- PgpB, Membrane-associated phospholipid phosphatase (COG0671; EC 3.1.3.27): DC20_RS12565 (WP_062544145.1, 239 aa), DC20_RS12605 (WP_062544152.1, 236 aa), DC20_RS13485 (WP_062544314.1, 275 aa), DC20_RS18300 (WP_062545151.1, 190 aa)
Not found in this genome: PlsB (COG2937)
